One subsystem of Gut microbiome atlas model msp_1121, a genome-scale metabolic model of unclassified Lachnospiraceae (metagenomic species pangenome msp_1121): 13 reactions.
The model file names no subsystems; reactions are grouped by the subsystem or pathway that their identifiers have in BiGG, VMH, KEGG or MetaCyc, so a group may be only a fragment of its pathway.

1. (R,R)-Tartrate hydro-lyase, EC 4.2.1.32, 4.2.1.81
   Tartrate => H2O + Oxaloacetate  (cytosol)

2. 4-Hydroxy-2-oxoglutarate glyoxylate-lyase, EC 4.1.3.16, 4.1.1.3, 4.1.2.14
   4-Hydroxy-2-oxoglutarate => Pyruvate + Glyoxalate  (cytosol)

3. Glycolate:NADP+ oxidoreductase, EC 1.1.1.79, 1.1.1.26
   NADPH + Glyoxalate + H+ => NADP + Glycolate  (cytosol)

4. (S)-2-Hydroxy-acid:oxygen 2-oxidoreductase, EC 1.1.3.15
   O2 + Glycolate => H2O2 + Glyoxalate  (cytosol)

5. Glycolate:NAD+ oxidoreductase, EC 1.1.1.26, 1.1.1.29
   NADH + Glyoxalate + H+ => NAD + Glycolate  (cytosol)

6. Formate:NAD+ oxidoreductase, EC 1.2.1.2
   NAD + Formate => NADH + CO2  (cytosol)

7. glycine synthase, EC 2.1.2.10
   NAD + Glycine + Tetrahydrofolate <=> NADH + CO2 + NH3 + 5-10-Methylenetetrahydrofolate  (cytosol)

8. 2-Phosphoglycolate phosphohydrolase, EC 3.1.3.18
   H2O + 2-Phosphoglycolate => Phosphate + H+ + Glycolate  (cytosol)

9. Hydroxypyruvate ketol-isomerase, EC 5.3.1.22
   Hydroxypyruvate <=> Tartronate semialdehyde  (cytosol)

10. Glycol:NAD+ oxidoreductase, EC 1.1.1.77
   NAD + 1,2-Ethanediol <=> NADH + H+ + Glycolaldehyde  (cytosol)

11. glycolaldehyde:NAD+ oxidoreductase, EC 1.2.1.21
   H2O + NAD + Glycolaldehyde => NADH + 2 H+ + Glycolate  (cytosol)

12. (R)-3-Hydroxybutanoyl-CoA:NADP+ oxidoreductase, EC 1.1.1.36
   NADPH + H+ + Acetoacetyl-CoA => NADP + (R)-3-Hydroxybutanoyl-CoA  (cytosol)

13. L-Glutamate:ferredoxin oxidoreductase (transaminating), EC 1.4.7.1
   2-Oxoglutarate + L-Glutamine + 2 H+ + 2 Reducedferredoxin => 2 L-Glutamate + 2 Oxidizedferredoxin  (cytosol)

Subsystem: Glyoxylate and dicarboxylate metabolism